nitrendipine pharmacodynamics pathway
Pan paniscus, Rat Genome Database Pathway Ontology annotations

The pathway of nitrendipine-target interaction and of the biochemical or physiological responses to drug. Genetic variations can cause differences in the response of the organism to the drug.

Identifier: PW:0001903
Parent terms: is a nitrendipine drug pathway
Evidence codes: ISO sequence orthology

Genes annotated directly: ISO from SMPDB (60):
- ABCC8 (ATP binding cassette subfamily C member 8)
- ABCC9 (ATP binding cassette subfamily C member 9)
- ADRB1 (adrenoceptor beta 1)
- AGTR1 (angiotensin II receptor type 1)
- ALG10B (ALG10 alpha-1,2-glucosyltransferase B)
- ATP1A1 (ATPase Na+/K+ transporting subunit alpha 1)
- ATP1A2 (ATPase Na+/K+ transporting subunit alpha 2)
- ATP1A3 (ATPase Na+/K+ transporting subunit alpha 3)
- ATP1A4 (ATPase Na+/K+ transporting subunit alpha 4)
- ATP1B1 (ATPase Na+/K+ transporting subunit beta 1)
- ATP1B2 (ATPase Na+/K+ transporting subunit beta 2)
- ATP1B3 (ATPase Na+/K+ transporting subunit beta 3)
- ATP1B4 (ATPase Na+/K+ transporting family member beta 4)
- ATP2A2 (ATPase sarcoplasmic/endoplasmic reticulum Ca2+ transporting 2)
- CACNA1C (calcium voltage-gated channel subunit alpha1 C)
- CACNA1G (calcium voltage-gated channel subunit alpha1 G)
- CACNA1H (calcium voltage-gated channel subunit alpha1 H)
- CACNA2D2 (calcium voltage-gated channel auxiliary subunit alpha2delta 2)
- CACNB1 (calcium voltage-gated channel auxiliary subunit beta 1)
- CALM1 (calmodulin 1)
- CHRM2 (cholinergic receptor muscarinic 2)
- DLG1 (discs large MAGUK scaffold protein 1)
- FXYD2 (FXYD domain containing ion transport regulator 2)
- HCN4 (hyperpolarization activated cyclic nucleotide gated potassium channel 4)
- ITPR1 (inositol 1,4,5-trisphosphate receptor type 1)
- KCNA5 (potassium voltage-gated channel subfamily A member 5)
- KCND3 (potassium voltage-gated channel subfamily D member 3)
- KCNE1 (potassium voltage-gated channel subfamily E regulatory subunit 1)
- KCNE2 (potassium voltage-gated channel subfamily E regulatory subunit 2)
- KCNH2 (potassium voltage-gated channel subfamily H member 2)
- KCNIP2 (potassium voltage-gated channel interacting protein 2)
- KCNJ11 (potassium inwardly rectifying channel subfamily J member 11)
- KCNJ2 (potassium inwardly rectifying channel subfamily J member 2)
- KCNJ3 (potassium inwardly rectifying channel subfamily J member 3)
- KCNJ4 (potassium inwardly rectifying channel subfamily J member 4)
- KCNJ5 (potassium inwardly rectifying channel subfamily J member 5)
- KCNJ8 (potassium inwardly rectifying channel subfamily J member 8)
- KCNK1 (potassium two pore domain channel subfamily K member 1)
- KCNQ1 (potassium voltage-gated channel subfamily Q member 1)
- MYLK (myosin light chain kinase)
- PLCB1 (phospholipase C beta 1)
- PLN (phospholamban)
- PRKACA (protein kinase cAMP-activated catalytic subunit alpha)
- PRKAR1A (protein kinase cAMP-dependent type I regulatory subunit alpha)
- RYR2 (ryanodine receptor 2)
- SCN5A (sodium voltage-gated channel alpha subunit 5)
- SLC8A1 (solute carrier family 8 member A1)
- SNTA1 (syntrophin alpha 1)
- SNTB1 (syntrophin beta 1)
- SNTB2 (syntrophin beta 2)
- TNNC1 (troponin C1, slow skeletal and cardiac type)
- TNNC2 (troponin C2, fast skeletal type)
- TNNI1 (troponin I1, slow skeletal type)
- TNNI2 (troponin I2, fast skeletal type)
- TNNI3 (troponin I3, cardiac type)
- TNNT1 (troponin T1, slow skeletal type)
- TNNT2 (troponin T2, cardiac type)
- TNNT3 (troponin T3, fast skeletal type)
- TPM1 (tropomyosin 1)
- TPM2 (tropomyosin 2)
